# Carbohydrate metabolism > oxidative pentose phosphate pathway > non-oxidative phase > ribose 5-phosphate isomerase

Organism: Oryza sativa ssp. japonica
Source: MapMan bin assignment (PLAZA 5.0)

Genes assigned to this bin (2):
- LOC4335430 (probable ribose-5-phosphate isomerase 1)
- LOC4342543 (probable ribose-5-phosphate isomerase 3, chloroplastic)

Identifier: 3.9.2.1
Parent bin: Carbohydrate metabolism > oxidative pentose phosphate pathway > non-oxidative phase
